Inorganic Ion Transport and Metabolism in Streptomyces puniciscabiei TW1S1
Subsystem of EMBL GEMs Streptomyces puniciscabiei TW1S1, a genome-scale metabolic model of Streptomyces puniciscabiei TW1S1. It holds 28 reactions and 20 genes.
The model file names no subsystems; reactions are grouped by the subsystem or pathway that their identifiers have in BiGG, VMH, KEGG or MetaCyc, so a group may be only a fragment of its pathway.

- Arsenate + 2 Reduced glutathione -> Arsenite + Oxidized glutathione + H2O in the cytosol. Arsenate reductase (EC 1.20.4.1), encoded by WP_099054963.1.
- H+ [cytosol] + 2 Chloride [periplasm] -> 2 Chloride [cytosol] + H+ [periplasm]. Chloride transport out via proton antiport (2:1) (periplasm), encoded by WP_069779490.1.
- Cu2+ [periplasm] -> Cu2+ [cytosol]. Copper transport in via permease (no H+), encoded by WP_069783126.1.
- Enterochelin + UDPglucose -> H+ + UDP + Enterobactin monoglycosylated in the cytosol. Glycosyl transferase, encoded by WP_069778185.1.
- UDPglucose + Enterobactin monoglycosylated -> H+ + UDP + Salmochelin-S4 in the cytosol. Glycosyl transferase, encoded by WP_069778185.1.
- ATP [cytosol] + H2O [cytosol] + Fe2+ [periplasm] -> ADP [cytosol] + Fe2+ [cytosol] + H+ [cytosol] + Phosphate [cytosol]. Iron (II) transport via ABC system (periplasm), encoded by WP_069777572.1.
- Fe2+ [periplasm] -> Fe2+ [cytosol]. Iron (+2) transport in via permease (no H+), encoded by WP_069783126.1.
- Enterochelin [periplasm] + H+ [periplasm] -> H+ [cytosol] + Enterochelin [extracellular space]. Enterochelin transport (secretion periplasm), encoded by WP_069783094.1.
- ATP [cytosol] + H2O [cytosol] + Magnesium [periplasm] -> ADP [cytosol] + H+ [cytosol] + Magnesium [cytosol] + Phosphate [cytosol]. Magnesium (Mg+2) ABC transporter (ubtake, periplasm) (EC 3.6.3.2), encoded by WP_069782937.1 or WP_079161192.1.
- Sodium [cytosol] + 2 H+ [periplasm] -> 2 H+ [cytosol] + Sodium [periplasm]. Sodium proton antiporter (H:NA is 2) (periplasm), encoded by WP_069783679.1.
- Sodium [cytosol] + H+ [periplasm] -> H+ [cytosol] + Sodium [periplasm]. Sodium transport out via proton antiport (cytoplasm to periplasm), encoded by WP_069780348.1 or WP_069781220.1 or WP_069781233.1 or WP_069783876.1.
- Ammonium [periplasm] <-> Ammonium [cytosol]. Ammonia reversible transport (periplasm), spontaneous (no gene).
- H+ [periplasm] + Phosphate [periplasm] <-> H+ [cytosol] + Phosphate [cytosol]. Phosphate reversible transport via symport (periplasm), encoded by WP_069780065.1.
- H+ [periplasm] + Salmochelin-S4 [periplasm] -> H+ [cytosol] + Salmochelin-S4 [extracellular space]. Salmochelin S4 transport secretion periplasm, no gene assigned.
- H+ [periplasm] + Sulfate [periplasm] -> H+ [cytosol] + Sulfate [cytosol]. Sulfate transport in via proton symport (periplasm to cytoplasm), no gene assigned.
- Cadmium [cytosol] + H+ [periplasm] -> H+ [cytosol] + Cadmium [periplasm]. Cadmium (Cd+2) transport out via proton antiport (periplasm), encoded by WP_069777394.1 or WP_069780501.1.
- Cadmium [periplasm] -> Cadmium [cytosol]. Cadmium (+2) transport in via permease (no H+), encoded by WP_069783126.1.
- ATP [cytosol] + Co2+ [cytosol] + H2O [cytosol] -> ADP [cytosol] + H+ [cytosol] + Phosphate [cytosol] + Co2+ [periplasm]. Cobalt (Co+2) ABC transporter (periplasm), encoded by WP_069782282.1.
- Co2+ [periplasm] -> Co2+ [cytosol]. Cobalt transport in via permease (no H+), encoded by WP_069783126.1.
- Co2+ [cytosol] + H+ [periplasm] -> H+ [cytosol] + Co2+ [periplasm]. Cobalt (Co+2) transport out via proton antiport (periplasm), encoded by WP_069777394.1 or WP_069780501.1.
- H+ [periplasm] + Potassium [periplasm] -> H+ [cytosol] + Potassium [cytosol]. Potassium transport in via proton symport (periplasm), encoded by WP_069778287.1 or WP_069778288.1.
- Potassium [cytosol] + H+ [periplasm] -> H+ [cytosol] + Potassium [periplasm]. Potassium transport out via proton antiport (periplasm), encoded by WP_069779604.1 or WP_069781220.1 or WP_069781233.1.
- Mn2+ [cytosol] + H+ [periplasm] -> H+ [cytosol] + Mn2+ [periplasm]. Manganese (Mn+2) transport out via proton antiport (periplasm), encoded by WP_069777394.1 or WP_069780501.1.
- Mn2+ [periplasm] -> Mn2+ [cytosol]. Manganese transport in via permease (no H+), encoded by WP_069783126.1.
- Nickel [cytosol] + H+ [periplasm] -> H+ [cytosol] + Nickel [periplasm]. Nickle (Ni+2) transport out via proton antiport (periplasm), encoded by WP_069777394.1 or WP_069780501.1.
- ATP [cytosol] + H2O [cytosol] + Nickel [periplasm] -> ADP [cytosol] + H+ [cytosol] + Nickel [cytosol] + Phosphate [cytosol]. Nickel transport via ABC system (uptake, periplasm) (EC 3.6.3.24), encoded by WP_079161192.1.
- Zinc [cytosol] + H+ [periplasm] -> H+ [cytosol] + Zinc [periplasm]. Zinc (Zn+2) transport out via proton antiport (periplasm), encoded by WP_069777394.1 or WP_069780501.1.
- Zinc [periplasm] -> Zinc [cytosol]. Zinc transport in via permease (no H+), encoded by WP_069783126.1.